Amino acids and related molecules in Polynucleobacter cosmopolitanus MWH MoIso2
Subsystem of EMBL GEMs Polynucleobacter cosmopolitanus MWH MoIso2, a genome-scale metabolic model of Polynucleobacter cosmopolitanus MWH MoIso2. It holds 5 reactions and 3 genes.
The model file names no subsystems; reactions are grouped by the subsystem or pathway that their identifiers have in BiGG, VMH, KEGG or MetaCyc, so a group may be only a fragment of its pathway.

1. Histidinol phosphate transaminase (HSTPTr), EC 2.6.1.9
   L-Glutamate + 3-(Imidazol-4-yl)-2-oxopropyl phosphate => 2-Oxoglutarate + H+ + L-Histidinol phosphate  (cytosol)
   Genes: WP_089515419.1

2. L methionine R oxide reductase  trdrd (METSR_R1)
   Reduced thioredoxin + L methionine R oxide => H2O + L-Methionine + Oxidized thioredoxin  (cytosol)
   Genes: WP_089516669.1

3. L methionine R oxide  H2O2 (METSR_R2)
   Hydrogen peroxide + L-Methionine => H2O + L methionine R oxide  (cytosol)
   Genes: WP_089516669.1

4. L methionine S oxide reductase  H2O2 (METSR_S2)
   Hydrogen peroxide + L-Methionine => H2O + L Methionine S oxide  (cytosol)
   Genes: WP_089515370.1

5. L methionine S oxide reductase  trdrd (METSR_S1), EC 1.8.4.13, 1.8.4.14
   Reduced thioredoxin + L Methionine S oxide => H2O + L-Methionine + Oxidized thioredoxin  (cytosol)
   Genes: WP_089515370.1